# Protein export - Budorcas taxicolor (takin)
KEGG pathway btax03060
Organism: Budorcas taxicolor (takin) (Eukaryotes > Animals > Mammals > Artiodactyla)
The steps and any description are KEGG's general ones. This genome's genes are matched to them by orthology.
Class: Genetic Information Processing > Folding, sorting and degradation

## Genes
GET3 (128051097): ATPase GET3 [K01551; EC 7.3.2.7, 7.3.-.-]
SRP14 (128054235): signal recognition particle subunit SRP14 [K03104]
SRP19 (128054193): signal recognition particle subunit SRP19 [K03105]
128066390: signal recognition particle 54 kDa protein isoform X1 [K03106; EC 3.6.5.4]
128066411: signal recognition particle 54 kDa protein isoform X1 [K03106; EC 3.6.5.4]
SRP68 (128064458): signal recognition particle subunit SRP68 [K03107]
SRP72 (128050025): signal recognition particle subunit SRP72 [K03108]
SRP9 (128061547): signal recognition particle subunit SRP9 [K03109]
OXA1L (128053749): YidC/Oxa1 family membrane protein insertase [K03217]
SEC61G (128050748): protein transport protein Sec61 subunit gamma isoform X1 [K07342]
SEC61B (128052495): protein transport protein Sec61 subunit beta [K09481]
HSPA5 (128055367): endoplasmic reticulum chaperone BiP [K09490; EC 5.6.1.10]
SEC63 (128053033): translocation protein SEC63 homolog [K09540]
IMMP1L (128060179): mitochondrial inner membrane protease subunit 1 isoform X1 [K09647; EC 3.4.21.-]
IMMP2L (128046567): mitochondrial inner membrane protease subunit 2 [K09648; EC 3.4.21.-]
SEC61A2 (128058626): protein transport protein Sec61 subunit alpha [K10956]
SEC61A1 (128065507): protein transport protein Sec61 subunit alpha [K10956]
SRPRB (128044762): signal recognition particle receptor subunit beta [K12272]
SEC62 (128048850): translocation protein SEC62 [K12275]
SPCS1 (128048910): signal peptidase complex subunit 1 [K12946; EC 3.4.-.-]
SPCS2 (128060421): signal peptidase complex subunit 2 [K12947; EC 3.4.-.-]
SPCS3 (128068207): signal peptidase complex subunit 3 [K12948; EC 3.4.-.-]
SEC11A (128066448): signal peptidase complex catalytic subunit SEC11A isoform X1 [K13280; EC 3.4.21.89]
SEC11C (128067438): signal peptidase complex catalytic subunit SEC11C [K13280; EC 3.4.21.89]
SRPRA (128068536): signal recognition particle receptor subunit alpha [K13431]
SGTA (128050563): small glutamine-rich tetratricopeptide repeat-containing protein alpha [K16365]
GET4 (128069592): Golgi to ER traffic protein 4 homolog isoform X1 [K23387]
UBL4B (128045824): LOW QUALITY PROTEIN: ubiquitin-like protein 4B [K23388]
128066810: ubiquitin-like protein 4A [K23388]
UBL4A (128069909): ubiquitin-like protein 4A [K23388]
BAG6 (128056316): large proline-rich protein BAG6 [K23390]
TMEM208 (128062812): SRP-independent targeting protein 2 [K27164]
